Organism: Trifolium pratense
Source: MapMan bin assignment (PLAZA 5.0)

Genes assigned to this bin (1):
- TPR.G18132

MapMan bin: Protein translocation > nucleus > nucleocytoplasmic transport > nuclear pore complex (NPC) > outer ring > scaffold nucleoporin (ELYS)
Identifier: 23.5.1.1.1.10
Parent bin: Protein translocation > nucleus > nucleocytoplasmic transport > nuclear pore complex (NPC) > outer ring
